Chorismate biosynthesis in Nocardioides marinus

Class: Metabolic intermediate biosynthesis. Proteins placed by automatic annotation (unreviewed entries).

Sub-pathway: chorismate from D-erythrose 4-phosphate and phosphoenolpyruvate
Step 1 of 7: 3-deoxy-7-phosphoheptulonate synthase (EC 2.5.1.54). Genes: BKA05_002124 (A0A7Y9YGI8)
  D-erythrose 4-phosphate + phosphoenolpyruvate + H2O = 7-phospho-2-dehydro-3-deoxy-D-arabino-heptonate + phosphate [RHEA:14717]
Step 2 of 7: 3-dehydroquinate synthase (EC 4.2.3.4). Genes: aroB (BKA05_001543, A0A7Z0C2H9)
  7-phospho-2-dehydro-3-deoxy-D-arabino-heptonate = 3-dehydroquinate + phosphate [RHEA:21968]
Step 3 of 7: 3-dehydroquinate dehydratase (EC 4.2.1.10). Genes: aroQ (BKA05_001544, A0A7Z0C4E7)
  3-dehydroquinate = 3-dehydroshikimate + H2O [RHEA:21096]
Step 5 of 7: shikimate kinase (EC 2.7.1.71). Genes: aroK (BKA05_001542, A0A7Z0C391)
  shikimate + ATP = 3-phosphoshikimate + ADP + H(+) [RHEA:13121]
Step 6 of 7: 3-phosphoshikimate 1-carboxyvinyltransferase (EC 2.5.1.19). Genes: aroA (BKA05_001086, A0A7Y9YCB4)
  3-phosphoshikimate + phosphoenolpyruvate = 5-O-(1-carboxyvinyl)-3-phosphoshikimate + phosphate [RHEA:21256]
Step 7 of 7: chorismate synthase (EC 4.2.3.5). Genes: aroC (BKA05_001541, A0A7Y9YD58)
  5-O-(1-carboxyvinyl)-3-phosphoshikimate = chorismate + phosphate [RHEA:21020]
